# Chloroalkane and chloroalkene degradation - Thermomonas sp. HDW16
KEGG pathway theh00625
Organism: Thermomonas sp. HDW16 (Prokaryotes > Bacteria > other Gammaproteobacteria > Thermomonas)
The steps and any description are KEGG's general ones. This genome's genes are matched to them by orthology.
Class: Metabolism > Xenobiotics biodegradation and metabolism

[Reactions]
  trans-3-Chloro-2-propene-1-ol => trans-3-Chloroallyl aldehyde. trans-3-Chloro-2-propene-1-ol + NAD+ <=> trans-3-Chloroallyl aldehyde + NADH + H+ (R05233, EC 1.1.1.1). Catalysed by S-(hydroxymethyl)glutathione dehydrogenase / alcohol dehydrogenase: G7079_02495.
  cis-3-Chloro-2-propene-1-ol => cis-3-Chloroallyl aldehyde. cis-3-Chloro-2-propene-1-ol + NAD+ <=> cis-3-Chloroallyl aldehyde + NADH + H+ (R05234, EC 1.1.1.1). Catalysed by S-(hydroxymethyl)glutathione dehydrogenase / alcohol dehydrogenase: G7079_02495.
